Riboflavin biosynthesis in Podospora anserina S mat+

Class: Cofactor biosynthesis. Proteins placed by automatic annotation (unreviewed entries).

Sub-pathway: 2-hydroxy-3-oxobutyl phosphate from D-ribulose 5-phosphate
Step 1 of 1: 3,4-dihydroxy-2-butanone-4-phosphate synthase (EC 4.1.99.12). Genes: B2ARN6
  D-ribulose 5-phosphate = (2S)-2-hydroxy-3-oxobutyl phosphate + formate + H(+) [RHEA:18457]

Sub-pathway: riboflavin from 2-hydroxy-3-oxobutyl phosphate and 5-amino-6-(D-ribitylamino)uracil
Step 1 of 2: 6,7-dimethyl-8-ribityllumazine synthase (EC 2.5.1.78). Genes: B2AM29
  (2S)-2-hydroxy-3-oxobutyl phosphate + 5-amino-6-(D-ribitylamino)uracil = 6,7-dimethyl-8-(1-D-ribityl)lumazine + phosphate + 2 H2O + H(+) [RHEA:26152]
